One subsystem of Path2Models BMID000000141750, a genome-scale metabolic model of gamma proteobacterium HdN1: 31 reactions and 34 genes.
The model assigns no subsystems; reactions are grouped by the KEGG pathway of their KEGG reaction, so a group may be only a fragment of its pathway. Arrows are two-way because the pipeline did not curate directions.

- ATP + L-aspartate(1-) ⇌ 4-phosphonato-L-aspartic acid(2-) + ADP in the intracellular. ATP:L-aspartate 4-phosphotransferase (EC 2.7.2.4), encoded by HDN1F_11190 or MetaCyc_GIWA_1150_MONOMER.
- H(+) + 4-phosphonato-L-aspartic acid(2-) + NADPH ⇌ L-aspartate 4-semialdehyde + NADP(+) + phosphate in the intracellular. L-Aspartate-4-semialdehyde:NADP+ oxidoreductase (phosphorylating) (EC 1.2.1.11), encoded by HDN1F_16220 or MetaCyc_GIWA_1661_MONOMER.
- H(+) + NADH(2-) + L-aspartate 4-semialdehyde ⇌ L-homoserine zwitterion + NAD(+) in the intracellular. L-Homoserine:NAD+ oxidoreductase (EC 1.1.1.3), encoded by HDN1F_22460.
- H(+) + L-aspartate 4-semialdehyde + NADPH ⇌ L-homoserine zwitterion + NADP(+) in the intracellular. L-homoserine:NADP+ oxidoreductase (EC 1.1.1.3), encoded by HDN1F_22460 or MetaCyc_GIWA_2292_MONOMER.
- CoA + O-acetyl-L-homoserine zwitterion ⇌ acetyl-CoA(4-) + L-homoserine zwitterion in the intracellular. Acetyl-CoA:L-homoserine O-acetyltransferase (EC 2.3.1.31), encoded by HDN1F_01750 or MetaCyc_GIWA_180_MONOMER.
- CoA + O-acetyl-L-serine zwitterion ⇌ acetyl-CoA(4-) + L-serine in the intracellular. acetyl-CoA:L-serine O-acetyltransferase (EC 2.3.1.30), encoded by HDN1F_21700 or MetaCyc_GIWA_2216_MONOMER.
- H2O + L-cystathionine dizwitterion ⇌ homocysteine zwitterion + NH4(+) + pyruvate in the intracellular. L-cystathionine L-homocysteine-lyase (deaminating; pyruvate-forming) (EC 4.4.1.8), encoded by HDN1F_08010 or MetaCyc_GIWA_2925_MONOMER.
- O-succinyl-L-homoserinate(1-) + hydrogen sulfide ⇌ homocysteine zwitterion + succinate(2-) in the intracellular. O4-succinyl-L-homoserine:hydrogen sulfide S-(3-amino-3-carboxypropyl)transferase (EC 2.5.1.-, 2.5.1.48, 4.2.99.9), encoded by HDN1F_16350.
- L-methionine zwitterion + (6S)-5,6,7,8-tetrahydrofolate ⇌ homocysteine zwitterion + 5-methyltetrahydrofolate(2-) in the intracellular. 5-Methyltetrahydrofolate:L-homocysteine S-methyltransferase (EC 2.1.1.13, 2.1.1.14), encoded by HDN1F_16730 or HDN1F_18430 or MetaCyc_GIWA_1716_MONOMER.
- homocysteine zwitterion + 5-methyltetrahydropteroyltri-L-glutamate(4-) ⇌ tetrahydropteroyltri-L-glutamate(4-) + L-methionine zwitterion in the intracellular. 5-Methyltetrahydropteroyltri-L-glutamate:L-homocysteine S-methyltransferase (EC 2.1.1.14), encoded by HDN1F_18430 or HDN1F_16730 or MetaCyc_GIWA_1716_MONOMER or MetaCyc_GIWA_1886_MONOMER.
- 4-methylthio-2-oxobutanoate + L-glutamate ⇌ 2-oxoglutarate + L-methionine zwitterion in the intracellular. R07396 (EC 2.6.1.2, 2.6.1.42, 2.6.1.5, 2.6.1.57, 2.6.1.6, 2.6.1.73), encoded by HDN1F_13100.
- 2-oxoglutarate + L-cysteate(1-) ⇌ 3-sulfonatopyruvate(2-) + L-glutamate in the intracellular. L-cysteate:2-oxoglutarate aminotransferase (EC 2.6.1.1), encoded by MetaCyc_GIWA_1388_MONOMER.
- H2O + ATP + L-methionine zwitterion ⇌ diphosphate(3-) + S-adenosyl-L-methionine + phosphate in the intracellular. ATP:L-methionine S-adenosyltransferase (EC 2.5.1.6), encoded by HDN1F_36480 or MetaCyc_GIWA_3704_MONOMER.
- H(+) + S-adenosyl-L-methionine ⇌ CO(2) + S-adenosylmethioninaminium in the intracellular. S-adenosyl-L-methionine carboxy-lyase [(5-deoxy-5-adenosyl)(3-aminopropyl)methylsulfonium-forming] (EC 4.1.1.50), encoded by HDN1F_29260 or MetaCyc_GIWA_2976_MONOMER.
- H(+) + spermidine(3+) + 5'-S-methyl-5'-thioadenosine ⇌ putrescine + S-adenosylmethioninaminium in the intracellular. S-adenosylmethioninamine:putrescine 3-aminopropyltransferase (EC 2.5.1.16), encoded by HDN1F_28020 or MetaCyc_GIWA_2852_MONOMER.
- H(+) + 5'-S-methyl-5'-thioadenosine + spermine(4+) ⇌ spermidine(3+) + S-adenosylmethioninaminium in the intracellular. S-adenosylmethioninamine:spermidine 3-aminopropyltransferase (EC 2.5.1.16, 2.5.1.22), encoded by HDN1F_28020.
- H(+) + a DNA 5-methylcytosine + S-adenosyl-L-homocysteine ⇌ DNA-Cytosines + S-adenosyl-L-methionine in the intracellular. S-Adenosyl-L-methionine:DNA (cytosine-5-)-methyltransferase (EC 2.1.1.37), encoded by HDN1F_19590 or MetaCyc_GIWA_2143_MONOMER.
- H(+) + S-adenosyl-L-homocysteine + L-methionine zwitterion ⇌ homocysteine zwitterion + S-adenosyl-L-methionine in the intracellular. S-Adenosyl-L-methionine:L-homocysteine S-methyltransferase (EC 2.1.1.-, 2.1.1.10), encoded by HDN1F_16730 or HDN1F_18430.
- S-adenosyl-L-homocysteine + H2O ⇌ homocysteine zwitterion + adenosine in the intracellular. S-Adenosyl-L-homocysteine hydrolase (EC 3.3.1.1), encoded by HDN1F_36490 or MetaCyc_GIWA_3705_MONOMER.
- homocysteine zwitterion + (S)-4,5-dihydroxypentane-2,3-dione ⇌ S-(5-deoxy-D-ribos-5-yl)-L-homocysteine zwitterion in the intracellular. S-(5-deoxy-D-ribos-5-yl)-L-homocysteine homocysteine-lyase [(4S)-4,5-dihydroxypentan-2,3-dione-forming] (EC 4.4.1.21), encoded by HDN1F_13860.
- adenine + S-(5-deoxy-D-ribos-5-yl)-L-homocysteine zwitterion ⇌ S-adenosyl-L-homocysteine + H2O in the intracellular. S-Adenosyl-L-homocysteine homocysteinylribohydrolase (EC 3.2.2.9), no gene assigned.
- O-acetyl-L-homoserine zwitterion + hydrogen sulfide ⇌ homocysteine zwitterion + acetate in the intracellular. O-acetyl-L-homoserine:hydrogen sulfide S-(3-amino-3-carboxypropyl)transferase (EC 2.5.1.49, 4.2.99.10, 4.2.99.8), encoded by HDN1F_24580 or MetaCyc_GIWA_1716_MONOMER or MetaCyc_GIWA_2506_MONOMER.
- acetate + L-cysteine zwitterion ⇌ O-acetyl-L-serine zwitterion + hydrogen sulfide in the intracellular. O3-acetyl-L-serine:hydrogen-sulfide 2-amino-2-carboxyethyltransferase (EC 2.5.1.47, 2.5.1.49, 2.5.1.65, 4.2.99.8), encoded by HDN1F_09430 or MetaCyc_GIWA_969_MONOMER.
- H(+) + S-sulfo-L-cysteine + acetate ⇌ trioxidosulfanidosulfate(1-) + O-acetyl-L-serine zwitterion in the intracellular. O3-Acetyl-L-serine acetate-lyase (adding hydrogen sulfide) (EC 2.5.1.47, 2.5.1.48), encoded by HDN1F_09430 or MetaCyc_GIWA_969_MONOMER.
- H(+) + thioredoxin + trioxidosulfanidosulfate(1-) + O-acetyl-L-homoserine zwitterion ⇌ homocysteine zwitterion + thioredoxin disulfide + acetate + HSO(3)(-) in the intracellular. O-acetyl-L-homoserine acetate-lyase (L-homocysteine forming) (EC 2.5.1.49), encoded by HDN1F_24580.
- homocysteine zwitterion + betaine ⇌ N,N-dimethylglycine zwitterion + L-methionine zwitterion in the intracellular. Trimethylaminoacetate:L-homosysteine S-methyltransferase (EC 2.1.1.5), encoded by HDN1F_16730 or HDN1F_18430.
- H2O + dioxygen + L-methionine zwitterion ⇌ NH4(+) + hydrogen peroxide + 4-methylthio-2-oxobutanoate in the intracellular. L-Methionine:oxygen oxidoreductase (deaminating) (EC 1.4.3.2), encoded by HDN1F_13100.
- H2O + L-cystine zwitterion ⇌ NH4(+) + pyruvate + 3-disulfanyl-L-alanine zwitterion in the intracellular. L-Cystine L-Cysteine-lyase (deaminating) (EC 4.4.1.1, 4.4.1.8), encoded by HDN1F_08010.
- H2O + L-cysteine zwitterion ⇌ H(+) + NH4(+) + pyruvate + hydrogen sulfide in the intracellular. L-Cysteine hydrogen-sulfide-lyase (deaminating; pyruvate-forming) (EC 4.1.99.1, 4.4.1.1, 4.4.1.8), encoded by HDN1F_08010.
- H(+) + succinate(2-) + L-cystathionine dizwitterion ⇌ L-cysteine zwitterion + O-succinyl-L-homoserinate(1-) in the intracellular. O-Succinyl-L-homoserine succinate-lyase (adding cysteine) (EC 2.5.1.48, 4.2.99.9), encoded by MetaCyc_GIWA_2925_MONOMER.
- S-methyl-5-thio-alpha-D-ribose 1-phosphate(2-) ⇌ S-methyl-5-thio-D-ribulose 1-phosphate(2-) in the intracellular. 5-Methylthio-5-deoxy-D-ribose-1-phosphate ketol-isomerase (EC 5.3.1.23), no gene assigned.

Genes: HDN1F_11190, MetaCyc_GIWA_1150_MONOMER, HDN1F_16220, MetaCyc_GIWA_1661_MONOMER, HDN1F_22460, MetaCyc_GIWA_2292_MONOMER, HDN1F_16350, HDN1F_13100, HDN1F_28020, MetaCyc_GIWA_2852_MONOMER, HDN1F_29260, MetaCyc_GIWA_2976_MONOMER, HDN1F_16730, HDN1F_18430, MetaCyc_GIWA_1716_MONOMER, HDN1F_08010, MetaCyc_GIWA_2925_MONOMER, MetaCyc_GIWA_1886_MONOMER, HDN1F_36480, MetaCyc_GIWA_3704_MONOMER, HDN1F_36490, MetaCyc_GIWA_3705_MONOMER, HDN1F_19590, MetaCyc_GIWA_2143_MONOMER, HDN1F_13860, HDN1F_09430, MetaCyc_GIWA_969_MONOMER, HDN1F_21700, MetaCyc_GIWA_2216_MONOMER, HDN1F_01750, MetaCyc_GIWA_180_MONOMER, HDN1F_24580, MetaCyc_GIWA_2506_MONOMER, MetaCyc_GIWA_1388_MONOMER

Subsystem: Cysteine and methionine metabolism